# RNA biosynthesis > RNA polymerase II-dependent transcription > transcription co-activation > MEDIATOR complex > head module > component MED8

Organism: Solanum lycopersicum
Source: MapMan bin assignment (MapMan store resource 539)

Genes assigned to this bin (1):
- LOC101263389 (mediator of RNA polymerase II transcription subunit 8)

Identifier: 15.3.4.4.1.2
Parent bin: RNA biosynthesis > RNA polymerase II-dependent transcription > transcription co-activation > MEDIATOR complex > head module
